L-arginine biosynthesis in Actinomadura rayongensis

Class: Amino-acid biosynthesis. Proteins placed by automatic annotation (unreviewed entries).

Sub-pathway: N(2)-acetyl-L-ornithine from L-glutamate
Step 1 of 4: amino-acid N-acetyltransferase (EC 2.3.1.1); glutamate N-acetyltransferase (EC 2.3.1.35). Genes: argJ (GQ466_25935, A0A6I4WLF2)
  L-glutamate + acetyl-CoA = N-acetyl-L-glutamate + CoA + H(+) [RHEA:24292]
  N(2)-acetyl-L-ornithine + L-glutamate = N-acetyl-L-glutamate + L-ornithine [RHEA:15349]
Step 2 of 4: acetylglutamate kinase (EC 2.7.2.8). Genes: argB (GQ466_25930, A0A6I4WCV0)
  N-acetyl-L-glutamate + ATP = N-acetyl-L-glutamyl 5-phosphate + ADP [RHEA:14629]
Step 3 of 4: N-acetyl-gamma-glutamyl-phosphate reductase (EC 1.2.1.38). Genes: argC (GQ466_25940, A0A6I4WEI0)
  N-acetyl-L-glutamate 5-semialdehyde + phosphate + NADP(+) = N-acetyl-L-glutamyl 5-phosphate + NADPH + H(+) [RHEA:21588]
Step 4 of 4: acetylornithine transaminase (EC 2.6.1.11). Genes: argD (GQ466_25925, A0A6I4WEY6)
  N(2)-acetyl-L-ornithine + 2-oxoglutarate = N-acetyl-L-glutamate 5-semialdehyde + L-glutamate [RHEA:18049]

Sub-pathway: carbamoyl phosphate from bicarbonate
Step 1 of 1: carbamoyl-phosphate synthase (glutamine-hydrolyzing) (EC 6.3.5.5). Genes: carA (GQ466_07980, A0A6I4WB54)
  hydrogencarbonate + L-glutamine + 2 ATP + H2O = carbamoyl phosphate + L-glutamate + 2 ADP + phosphate + 2 H(+) [RHEA:18633]
  L-glutamine + H2O = L-glutamate + NH4(+) [RHEA:15889]
Step 1 of 1: carbamoyl-phosphate synthase (glutamine-hydrolyzing) (EC 6.3.5.5); carbamoyl-phosphate synthase (ammonia) (EC 6.3.4.16). Genes: carB (GQ466_07985, A0A6I4W3F8)
  hydrogencarbonate + L-glutamine + 2 ATP + H2O = carbamoyl phosphate + L-glutamate + 2 ADP + phosphate + 2 H(+) [RHEA:18633]
  hydrogencarbonate + NH4(+) + 2 ATP = carbamoyl phosphate + 2 ADP + phosphate + 2 H(+) [RHEA:18029]

Sub-pathway: L-arginine from L-ornithine and carbamoyl phosphate
Step 2 of 3: argininosuccinate synthase (EC 6.3.4.5). Genes: argG (GQ466_25910, A0A6I4WB99)
  L-citrulline + L-aspartate + ATP = 2-(N(omega)-L-arginino)succinate + AMP + diphosphate + H(+) [RHEA:10932]
Step 3 of 3: argininosuccinate lyase (EC 4.3.2.1). Genes: argH (GQ466_25905, A0A6I4WI65)
  2-(N(omega)-L-arginino)succinate = fumarate + L-arginine [RHEA:24020]

Not placed at a step:
Other members. Genes: argR (GQ466_25915, A0A6I4WCP0)
